Protein biosynthesis > ribosome biogenesis > rRNA biosynthesis > rRNA processing factor (RRP1)
Lactuca sativa, MapMan bin assignment (PLAZA 5.0)

Identifier: 17.1.1.5
Parent bin: Protein biosynthesis > ribosome biogenesis > rRNA biosynthesis

Genes assigned to this bin (1):
- Lsat_1_v5_gn_6_25660
